Pcarneum (Penicillium-GEMs): gliotoxin biosynthesis
Organism: Penicillium carneum
6 reactions and 8 genes.
The model file names no subsystems; reactions are grouped by the subsystem or pathway that their identifiers have in BiGG, VMH, KEGG or MetaCyc, so a group may be only a fragment of its pathway.

reaction | equation | compartment | EC | gene rule | PMID
RXN-15678: no name ENZRXN-23079 | L-phenylalanine + 2 ATP + L-serine -> 2 H+ + cyclo(L-Phe-L-Ser) + 2 phosphate + 2 ADP | CCO-CYTOSOL | - | PcarLCP05634S1949-3g13121 | -
RXN-15679: cyclo(L-Phe-L-Ser) monooxygenase | 2 oxygen + 2 H+ + cyclo(L-Phe-L-Ser) + 2 NAD(P)H -> 2 H2O + 2 NAD(P)+ + 3-benzyl-3,6-dihydroxy-6-(hydroxymethyl)-diketopiperazine | CCO-CYTOSOL | - | PcarLCP05634S0385-2g06736 or PcarLCP05634S0527-2g07997 | -
RXN-15680: 3-benzyl-3,6-dihydroxy-6-(hydroxymethyl)-diketopiperazine glutathione S-transferase | 2 glutathione + 3-benzyl-3,6-dihydroxy-6-(hydroxymethyl)-diketopiperazine -> 2 H2O + 3-benzyl-3,6 -bis(glutathione)- 6-(hydroxymethyl)-diketopiperazine | CCO-CYTOSOL | - | PcarLCP05634S0592-5g08488 | -
RXN-15681: 3-benzyl-3,6 -bis(glutathione)- 6-(hydroxymethyl)-diketopiperazine gamma-glutamyltransferase | 3-benzyl-3,6 -bis(glutathione)- 6-(hydroxymethyl)-diketopiperazine -> 3-benzyl-3,6 -bis(cysteinylglycine)- 6-(hydroxymethyl)-diketopiperazine + 2 5-oxo-L-proline | CCO-CYTOSOL | - | PcarLCP05634S0065-5g02002 or PcarLCP05634S0592-4g08484 | -
RXN-15682: no name ENZRXN-23083 | 2 H2O + 3-benzyl-3,6 -bis(cysteinylglycine)- 6-(hydroxymethyl)-diketopiperazine -> 3-benzyl-3,6 -bis(cysteinyl)- 6-(hydroxymethyl)-diketopiperazine + 2 glycine | CCO-CYTOSOL | - | PcarLCP05634S0429-2g07166 | -
RXN-15686: no name ENZRXN-23088 | N-desmethyl-gliotoxin + S-adenosyl-L-methionine -> H+ + S-adenosyl-L-homocysteine + gliotoxin | CCO-CYTOSOL | - | PcarLCP05634S0592-5g08487 | -

Genes: PcarLCP05634S0592-5g08488, PcarLCP05634S0065-5g02002, PcarLCP05634S0592-4g08484, PcarLCP05634S1949-3g13121, PcarLCP05634S0429-2g07166, PcarLCP05634S0592-5g08487, PcarLCP05634S0385-2g06736, PcarLCP05634S0527-2g07997